AALP_AA8G506400 targets
Arabis alpina, PlantRegMap

Method: promoter motif matches that lie in conserved elements or pass the FunTFBS conservation filter

Targets with a functional binding site (FunTFBS) (43):
AALP_AA1G019700, AALP_AA1G142800, AALP_AA1G147500, AALP_AA1G148000, AALP_AA1G267600, AALP_AA1G313200, AALP_AA2G035400, AALP_AA2G106200, AALP_AA2G111200, AALP_AA2G248900, AALP_AA3G141100, AALP_AA3G221200, AALP_AA4G009400, AALP_AA4G033600, AALP_AA4G094600, AALP_AA4G148500, AALP_AA4G187100, AALP_AA5G124000, AALP_AA5G158900, AALP_AA5G192500, AALP_AA5G274500, AALP_AA6G057000, AALP_AA6G196300, AALP_AA6G333800, AALP_AA7G063100,
AALP_AA7G090600, AALP_AA7G202000, AALP_AA8G087300, AALP_AA8G106200, AALP_AA8G152400, AALP_AA8G179000, AALP_AA8G198100, AALP_AA8G202100, AALP_AA8G245800, AALP_AA8G275000, AALP_AA8G328400, AALP_AA8G342900, AALP_AA8G356800, AALP_AA8G408600, AALP_AA8G438200, AALP_AA8G497300, AALP_AAs47212U000100, AALP_AAs55729U000200

Targets with a motif in a conserved element (469):
AALP_AA1G007200, AALP_AA1G010100, AALP_AA1G017600, AALP_AA1G023700, AALP_AA1G024000, AALP_AA1G028200, AALP_AA1G031900, AALP_AA1G035100, AALP_AA1G045900, AALP_AA1G046000, AALP_AA1G056400, AALP_AA1G060200, AALP_AA1G074700, AALP_AA1G081500, AALP_AA1G084100, AALP_AA1G089800, AALP_AA1G091000, AALP_AA1G092600, AALP_AA1G092700, AALP_AA1G097100, AALP_AA1G097200, AALP_AA1G098400, AALP_AA1G100800, AALP_AA1G102800, AALP_AA1G102900,
AALP_AA1G104400, AALP_AA1G106200, AALP_AA1G107500, AALP_AA1G146100, AALP_AA1G164000, AALP_AA1G167000, AALP_AA1G168000, AALP_AA1G173800, AALP_AA1G174300, AALP_AA1G183000, AALP_AA1G187200, AALP_AA1G195800, AALP_AA1G201600, AALP_AA1G211900, AALP_AA1G220900, AALP_AA1G234000, AALP_AA1G239200, AALP_AA1G240800, AALP_AA1G245400, AALP_AA1G246900, AALP_AA1G248100, AALP_AA1G250700, AALP_AA1G256400, AALP_AA1G263600, AALP_AA1G275000,
AALP_AA1G277300, AALP_AA1G280500, AALP_AA1G284900, AALP_AA1G287600, AALP_AA1G294800, AALP_AA1G294900, AALP_AA1G299000, AALP_AA1G307400, AALP_AA1G309400, AALP_AA1G312600, AALP_AA1G320700, AALP_AA1G321100, AALP_AA1G334100, AALP_AA1G336500, AALP_AA1G342000, AALP_AA1G342100, AALP_AA2G016700, AALP_AA2G016800, AALP_AA2G018400, AALP_AA2G033800, AALP_AA2G045400, AALP_AA2G046200, AALP_AA2G051800, AALP_AA2G058700, AALP_AA2G059000,
AALP_AA2G079300, AALP_AA2G089200, AALP_AA2G095700, AALP_AA2G107300, AALP_AA2G109900, AALP_AA2G112300, AALP_AA2G113100, AALP_AA2G114200, AALP_AA2G119100, AALP_AA2G123700, AALP_AA2G124300, AALP_AA2G126000, AALP_AA2G128700, AALP_AA2G131500, AALP_AA2G138300, AALP_AA2G142000, AALP_AA2G145000, AALP_AA2G155700, AALP_AA2G177900, AALP_AA2G184400, AALP_AA2G186400, AALP_AA2G210800, AALP_AA2G216300, AALP_AA2G220100, AALP_AA2G224200,
AALP_AA2G224800, AALP_AA2G230500, AALP_AA2G230600, AALP_AA2G235700, AALP_AA2G242600, AALP_AA2G244600, AALP_AA2G257300, AALP_AA2G261300, AALP_AA3G005100, AALP_AA3G008200, AALP_AA3G016900, AALP_AA3G035900, AALP_AA3G037700, AALP_AA3G046200, AALP_AA3G051900, AALP_AA3G053500, AALP_AA3G054200, AALP_AA3G057400, AALP_AA3G063600, AALP_AA3G070800, AALP_AA3G083900, AALP_AA3G084000, AALP_AA3G087600, AALP_AA3G088600, AALP_AA3G090700,
AALP_AA3G091600, AALP_AA3G092100, AALP_AA3G092800, AALP_AA3G101400, AALP_AA3G121300, AALP_AA3G140600, AALP_AA3G143100, AALP_AA3G148900, AALP_AA3G151300, AALP_AA3G163100, AALP_AA3G163200, AALP_AA3G175600, AALP_AA3G185600, AALP_AA3G201200, AALP_AA3G209100, AALP_AA3G222300, AALP_AA3G223700, AALP_AA3G239700, AALP_AA3G240400, AALP_AA3G240700, AALP_AA3G248800, AALP_AA3G250100, AALP_AA3G256900, AALP_AA3G269100, AALP_AA3G279800,
AALP_AA3G281000, AALP_AA3G291100, AALP_AA3G302300, AALP_AA3G308400, AALP_AA3G308600, AALP_AA3G321800, AALP_AA3G326500, AALP_AA3G326600, AALP_AA3G349100, AALP_AA3G363600, AALP_AA3G369000, AALP_AA3G369800, AALP_AA3G373700, AALP_AA3G373800, AALP_AA3G376600, AALP_AA4G019800, AALP_AA4G020100, AALP_AA4G036400, AALP_AA4G036700, AALP_AA4G046100, AALP_AA4G050600, AALP_AA4G057200, AALP_AA4G077000, AALP_AA4G090100, AALP_AA4G096800,
AALP_AA4G106400, AALP_AA4G110900, AALP_AA4G127500, AALP_AA4G131700, AALP_AA4G132100, AALP_AA4G137600, AALP_AA4G139200, AALP_AA4G141900, AALP_AA4G143400, AALP_AA4G159400, AALP_AA4G168400, AALP_AA4G171200, AALP_AA4G171300, AALP_AA4G173500, AALP_AA4G174500, AALP_AA4G181400, AALP_AA4G191600, AALP_AA4G193900, AALP_AA4G199200, AALP_AA4G199400, AALP_AA4G202000, AALP_AA4G210300, AALP_AA4G214000, AALP_AA4G214100, AALP_AA4G235700,
AALP_AA4G244400, AALP_AA4G247300, AALP_AA4G256600, AALP_AA4G258000, AALP_AA4G262300, AALP_AA4G271700, AALP_AA5G002200, AALP_AA5G008700, AALP_AA5G009300, AALP_AA5G009600, AALP_AA5G017200, AALP_AA5G020300, AALP_AA5G025800, AALP_AA5G027600, AALP_AA5G031800, AALP_AA5G033300, AALP_AA5G035000, AALP_AA5G036400, AALP_AA5G045000, AALP_AA5G050600, AALP_AA5G053900, AALP_AA5G070200, AALP_AA5G088300, AALP_AA5G093700, AALP_AA5G095500,
AALP_AA5G103800, AALP_AA5G109400, AALP_AA5G119300, AALP_AA5G120400, AALP_AA5G134600, AALP_AA5G139100, AALP_AA5G139200, AALP_AA5G141500, AALP_AA5G148700, AALP_AA5G171300, AALP_AA5G171400, AALP_AA5G175900, AALP_AA5G188600, AALP_AA5G200200, AALP_AA5G217900, AALP_AA5G232800, AALP_AA5G233100, AALP_AA5G234600, AALP_AA5G235800, AALP_AA5G242600, AALP_AA5G242900, AALP_AA5G244800, AALP_AA5G247500, AALP_AA5G250900, AALP_AA5G251000,
AALP_AA5G262300, AALP_AA5G267900, AALP_AA5G268300, AALP_AA5G269400, AALP_AA5G272400, AALP_AA5G273400, AALP_AA5G277900, AALP_AA5G286800, AALP_AA5G287100, AALP_AA5G288100, AALP_AA5G292300, AALP_AA5G292400, AALP_AA6G002900, AALP_AA6G003200, AALP_AA6G005700, AALP_AA6G006500, AALP_AA6G013200, AALP_AA6G013300, AALP_AA6G017400, AALP_AA6G023000, AALP_AA6G029400, AALP_AA6G034100, AALP_AA6G043000, AALP_AA6G052800, AALP_AA6G065300,
AALP_AA6G070700, AALP_AA6G072200, AALP_AA6G081700, AALP_AA6G086200, AALP_AA6G086600, AALP_AA6G089400, AALP_AA6G095400, AALP_AA6G105500, AALP_AA6G108700, AALP_AA6G110200, AALP_AA6G121500, AALP_AA6G121900, AALP_AA6G148700, AALP_AA6G162800, AALP_AA6G169500, AALP_AA6G174000, AALP_AA6G185700, AALP_AA6G197400, AALP_AA6G209400, AALP_AA6G209500, AALP_AA6G216500, AALP_AA6G229600, AALP_AA6G231800, AALP_AA6G244000, AALP_AA6G257600,
AALP_AA6G264200, AALP_AA6G268600, AALP_AA6G279800, AALP_AA6G282100, AALP_AA6G290200, AALP_AA6G302600, AALP_AA6G306300, AALP_AA6G307300, AALP_AA6G309300, AALP_AA6G309600, AALP_AA6G312800, AALP_AA6G313500, AALP_AA6G337900, AALP_AA6G340000, AALP_AA6G343500, AALP_AA6G354000, AALP_AA7G001200, AALP_AA7G003600, AALP_AA7G003700, AALP_AA7G006800, AALP_AA7G034300, AALP_AA7G037800, AALP_AA7G040600, AALP_AA7G041900, AALP_AA7G058200,
AALP_AA7G058800, AALP_AA7G068600, AALP_AA7G074800, AALP_AA7G079900, AALP_AA7G104300, AALP_AA7G129600, AALP_AA7G137200, AALP_AA7G148700, AALP_AA7G152100, AALP_AA7G153000, AALP_AA7G168300, AALP_AA7G185400, AALP_AA7G194200, AALP_AA7G196100, AALP_AA7G197400, AALP_AA7G199200, AALP_AA7G199800, AALP_AA7G222500, AALP_AA7G224700, AALP_AA7G229500, AALP_AA7G239600, AALP_AA7G240000, AALP_AA7G252400, AALP_AA7G259300, AALP_AA7G268800,
AALP_AA8G002800, AALP_AA8G018500, AALP_AA8G021100, AALP_AA8G027100, AALP_AA8G038400, AALP_AA8G044600, AALP_AA8G045400, AALP_AA8G055500, AALP_AA8G062200, AALP_AA8G067000, AALP_AA8G077500, AALP_AA8G092700, AALP_AA8G095000, AALP_AA8G100200, AALP_AA8G104600, AALP_AA8G105400, AALP_AA8G114100, AALP_AA8G122600, AALP_AA8G123600, AALP_AA8G123700, AALP_AA8G129300, AALP_AA8G131400, AALP_AA8G139600, AALP_AA8G139800, AALP_AA8G139900,
AALP_AA8G148500, AALP_AA8G154700, AALP_AA8G154900, AALP_AA8G157100, AALP_AA8G168800, AALP_AA8G173500, AALP_AA8G183100, AALP_AA8G184500, AALP_AA8G190000, AALP_AA8G198600, AALP_AA8G202700, AALP_AA8G207400, AALP_AA8G211200, AALP_AA8G217500, AALP_AA8G229300, AALP_AA8G229900, AALP_AA8G234100, AALP_AA8G234300, AALP_AA8G236600, AALP_AA8G237500, AALP_AA8G238000, AALP_AA8G240000, AALP_AA8G246200, AALP_AA8G250500, AALP_AA8G251700,
AALP_AA8G252000, AALP_AA8G252100, AALP_AA8G257500, AALP_AA8G262300, AALP_AA8G275200, AALP_AA8G278100, AALP_AA8G283400, AALP_AA8G284200, AALP_AA8G293000, AALP_AA8G295200, AALP_AA8G296700, AALP_AA8G296800, AALP_AA8G302400, AALP_AA8G305300, AALP_AA8G309000, AALP_AA8G309800, AALP_AA8G311600, AALP_AA8G316400, AALP_AA8G317700, AALP_AA8G320900, AALP_AA8G335400, AALP_AA8G346500, AALP_AA8G347300, AALP_AA8G354100, AALP_AA8G364900,
AALP_AA8G368700, AALP_AA8G381200, AALP_AA8G390300, AALP_AA8G401800, AALP_AA8G409200, AALP_AA8G413100, AALP_AA8G414200, AALP_AA8G423600, AALP_AA8G428900, AALP_AA8G435500, AALP_AA8G436300, AALP_AA8G439300, AALP_AA8G445100, AALP_AA8G460500, AALP_AA8G464600, AALP_AA8G468600, AALP_AA8G475800, AALP_AA8G479400, AALP_AA8G481700, AALP_AA8G491300, AALP_AA8G492100, AALP_AA8G492200, AALP_AA8G494300, AALP_AA8G495800, AALP_AA8G505400,
AALP_AA8G512200, AALP_AA8G513700, AALP_AAs42697U000400, AALP_AAs43032U000400, AALP_AAs44256U000300, AALP_AAs48252U000400, AALP_AAs49083U000200, AALP_AAs51720U000600, AALP_AAs53620U000100, AALP_AAs54797U000100, AALP_AAs61025U000200, AALP_AAs61025U000300, AALP_AAs62367U000500, AALP_AAs65178U000100, AALP_AAs65529U000300, AALP_AAs66747U002200, AALP_AAs70586U000100, AALP_AAs71746U000200, psaA
